DTDP-L-rhamnose biosynthesis in Methanothermobacter tenebrarum

Class: Carbohydrate biosynthesis. Proteins placed by automatic annotation (unreviewed entries).

Member: dTDP-4-dehydrorhamnose 3,5-epimerase (EC 5.1.3.13). Genes: rfbC (DPC56_00535, A0A328PIV3)
  dTDP-4-dehydro-6-deoxy-alpha-D-glucose = dTDP-4-dehydro-beta-L-rhamnose [RHEA:16969]
